A KEGG organism pathway
Organism: Pseudocercospora fijiensis (Eukaryotes > Fungi > Ascomycetes > Dothideomycetes)
Projected from a reference pathway through KEGG orthologs, so not all of it need apply to this organism.

Reaction sequence 1
Step 1: Sulfate <=> Adenylyl sulfate. ATP + Sulfate <=> Diphosphate + Adenylyl sulfate (R00529, EC 2.7.7.4). Catalysed by sulfate adenylyltransferase: MYCFIDRAFT_71635.
Step 2: Adenylyl sulfate => 3'-Phosphoadenylyl sulfate. ATP + Adenylyl sulfate <=> ADP + 3'-Phosphoadenylyl sulfate (R00509, EC 2.7.1.25). Catalysed by adenylylsulfate kinase: MYCFIDRAFT_48057.
Step 3: 3'-Phosphoadenylyl sulfate => Sulfite. Thioredoxin + 3'-Phosphoadenylyl sulfate <=> Thioredoxin disulfide + Sulfite + Adenosine 3',5'-bisphosphate (R02021, EC 1.8.4.8). Catalysed by phosphoadenosine phosphosulfate reductase: MYCFIDRAFT_194737.
Step 4: Sulfite <=> Hydrogen sulfide. Hydrogen sulfide + 3 NADP+ + 3 H2O <=> Sulfite + 3 NADPH + 3 H+ (R00858, EC 1.8.1.2). Catalysed by sulfite reductase (NADPH) flavoprotein alpha-component: MYCFIDRAFT_55769; sulfite reductase (NADPH) hemoprotein beta-component: MYCFIDRAFT_72062.

Further reactions
  O-Acetyl-L-serine + Hydrogen sulfide => L-Cysteine. O-Acetyl-L-serine + Hydrogen sulfide <=> L-Cysteine + Acetate (R00897, EC 2.5.1.47). Catalysed by cysteine synthase: MYCFIDRAFT_34905, MYCFIDRAFT_88416; O-acetylhomoserine/O-acetylserine sulfhydrylase: MYCFIDRAFT_161434, MYCFIDRAFT_195138.
  3'-Phosphoadenylyl sulfate => Adenylyl sulfate. 3'-Phosphoadenylyl sulfate + H2O <=> Adenylyl sulfate + Orthophosphate (R00508, EC 3.1.3.7). Catalysed by 3'(2'), 5'-bisphosphate nucleotidase: MYCFIDRAFT_27242, MYCFIDRAFT_61360.
  Sulfite => Sulfate. Sulfite + Oxygen + H2O <=> Sulfate + Hydrogen peroxide (R00533, EC 1.8.3.1). Catalysed by sulfite oxidase: MYCFIDRAFT_200455, MYCFIDRAFT_215526.
  O-Succinyl-L-homoserine + Hydrogen sulfide => Succinate + L-Homocysteine. O-Succinyl-L-homoserine + Hydrogen sulfide <=> L-Homocysteine + Succinate (R01288, EC 2.5.1.48). Catalysed by cystathionine gamma-synthase: MYCFIDRAFT_33225.
  Thiosulfate => Sulfite. Thiosulfate + Cyanide ion <=> Sulfite + Thiocyanate (R01931, EC 2.8.1.1). Catalysed by thiosulfate/3-mercaptopyruvate sulfurtransferase: MYCFIDRAFT_210168.
  L-Homoserine => O-Succinyl-L-homoserine. Succinyl-CoA + L-Homoserine <=> CoA + O-Succinyl-L-homoserine (R01777, EC 2.3.1.46). Catalysed by homoserine O-acetyltransferase/O-succinyltransferase: MYCFIDRAFT_210895.

This pathway is Sulfur metabolism - Pseudocercospora fijiensis.
KEGG pathway pfj00920
Class: Metabolism > Energy metabolism

Sulfur is an essential element for life and the metabolism of organic sulfur compounds plays an important role in the global sulfur cycle. Sulfur occurs in various oxidation states ranging from +6 in sulfate to -2 in sulfide (H2S). Sulfate reduction can occur in both an energy consuming assimilatory pathway and an energy producing dissimilatory pathway. The assimilatory pathway, which is found in a wide range of organisms, produces reduced sulfur compounds for the biosynthesis of S-containing amino acids and does not lead to direct excretion of sulfide. In the dissimilatory pathway, which is restricted to obligatory anaerobic bacterial and archaeal lineages, sulfate (or sulfur) is the terminal electron acceptor of the respiratory chain producing large quantities of inorganic sulfide. Both pathways start from the activation of sulfate by reaction with ATP to form adenylyl sulfate (APS). In the assimilatory pathway APS is converted to 3'-phosphoadenylyl sulfate (PAPS) and then reduced to sulfite, and sulfite is further reduced to sulfide by the assimilatory sulfite reductase. In the dissimilatory pathway APS is directly reduced to sulfite, and sulfite is further reduced to sulfide by the dissimilatory sulfite reductase. The capacity for oxidation of sulfur is quite widespread among bacteria and archaea, comprising phototrophs and chemolithoautotrophs. The SOX (sulfur-oxidation) system is a well-known sulfur oxidation pathway and is found in both photosynthetic and non-photosynthetic sulfur-oxidizing bacteria. Green sulfur bacteria and purple sulfur bacteria carry out anoxygenic photosynthesis with reduced sulfur compounds such as sulfide and elemental sulfur, as well as thiosulfate (in some species with the SOX system), as the electron donor for photoautotrophic growth. In some chemolithoautotrophic sulfur oxidizers (such as Thiobacillus denitrificans), it has been suggested that dissimilatory sulfur reduction enzymes operate in the reverse direction, forming a sulfur oxidation pathway from sulfite to APS and then to sulfate.

Modules complete in this genome
  Assimilatory sulfate reduction, sulfate => H2S (M00176)
